[NiFe] hydrogenase maturation in Thermoanaerobacterium aotearoense SCUT27

Class: Protein modification. Proteins placed by automatic annotation (unreviewed entries).

Member. Genes: V518_1952 (W9EDS6)
  C-terminal L-cysteinyl-[HypE protein] + carbamoyl phosphate + ATP + H2O = C-terminal S-carboxamide-L-cysteinyl-[HypE protein] + AMP + phosphate + diphosphate + H(+) [RHEA:55636]
